Organism: Leifsonia xyli subsp. cynodontis DSM 46306. Proteins placed by automatic annotation (unreviewed entries).

Sub-pathway: L-histidine from 5-phospho-alpha-D-ribose 1-diphosphate
Step 1 of 9: ATP phosphoribosyltransferase (EC 2.4.2.17). Genes: hisG (O159_12280, U3P8P5)
  1-(5-phospho-beta-D-ribosyl)-ATP + diphosphate = 5-phospho-alpha-D-ribose 1-diphosphate + ATP [RHEA:18473]
Step 2 of 9: phosphoribosyl-ATP diphosphatase (EC 3.6.1.31). Genes: hisE (O159_12270, U3P671)
  1-(5-phospho-beta-D-ribosyl)-ATP + H2O = 1-(5-phospho-beta-D-ribosyl)-5'-AMP + diphosphate + H(+) [RHEA:22828]
Step 3 of 9: phosphoribosyl-AMP cyclohydrolase (EC 3.5.4.19); phosphoribosyl-ATP diphosphatase (EC 3.6.1.31). Genes: hisI (O159_12300, U3P774)
  1-(5-phospho-beta-D-ribosyl)-5'-AMP + H2O = 1-(5-phospho-beta-D-ribosyl)-5-[(5-phospho-beta-D-ribosylamino)methylideneamino]imidazole-4-carboxamide [RHEA:20049]
  1-(5-phospho-beta-D-ribosyl)-ATP + H2O = 1-(5-phospho-beta-D-ribosyl)-5'-AMP + diphosphate + H(+) [RHEA:22828]
Step 4 of 9: 1-(5-phosphoribosyl)-5-[(5-phosphoribosylamino)methylideneamino]imidazole-4-carboxamide isomerase (EC 5.3.1.16). Genes: hisA (O159_17560, U3P8J4)
  1-(5-phospho-beta-D-ribosyl)-5-[(5-phospho-beta-D-ribosylamino)methylideneamino]imidazole-4-carboxamide = 5-[(5-phospho-1-deoxy-D-ribulos-1-ylimino)methylamino]-1-(5-phospho-beta-D-ribosyl)imidazole-4-carboxamide [RHEA:15469]
Step 5 of 9: imidazole glycerol-phosphate synthase (EC 4.3.2.10). Genes: hisF (O159_12290, U3PCR0)
  5-[(5-phospho-1-deoxy-D-ribulos-1-ylimino)methylamino]-1-(5-phospho-beta-D-ribosyl)imidazole-4-carboxamide + L-glutamine = D-erythro-1-(imidazol-4-yl)glycerol 3-phosphate + 5-amino-1-(5-phospho-beta-D-ribosyl)imidazole-4-carboxamide + L-glutamate + H(+) [RHEA:24793]
Step 5 of 9: imidazole glycerol-phosphate synthase (EC 4.3.2.10); glutaminase (EC 3.5.1.2). Genes: hisH (O159_17570, U3P644)
  5-[(5-phospho-1-deoxy-D-ribulos-1-ylimino)methylamino]-1-(5-phospho-beta-D-ribosyl)imidazole-4-carboxamide + L-glutamine = D-erythro-1-(imidazol-4-yl)glycerol 3-phosphate + 5-amino-1-(5-phospho-beta-D-ribosyl)imidazole-4-carboxamide + L-glutamate + H(+) [RHEA:24793]
  L-glutamine + H2O = L-glutamate + NH4(+) [RHEA:15889]
Step 6 of 9: imidazoleglycerol-phosphate dehydratase (EC 4.2.1.19). Genes: hisB (O159_17580, U3P7I3)
  D-erythro-1-(imidazol-4-yl)glycerol 3-phosphate = 3-(imidazol-4-yl)-2-oxopropyl phosphate + H2O [RHEA:11040]
Step 7 of 9: histidinol-phosphate transaminase (EC 2.6.1.9). Genes: hisC (O159_17590, U3PAE7)
  L-histidinol phosphate + 2-oxoglutarate = 3-(imidazol-4-yl)-2-oxopropyl phosphate + L-glutamate [RHEA:23744]
Step 9 of 9: histidinol dehydrogenase (EC 1.1.1.23). Genes: hisD (O159_16180, U3P9Y3)
  L-histidinol + 2 NAD(+) + H2O = L-histidine + 2 NADH + 3 H(+) [RHEA:20641]

Pathway: L-histidine biosynthesis (amino-acid biosynthesis) in Leifsonia xyli subsp. cynodontis DSM 46306.
